Sterol biosynthesis in Capsicum baccatum

Class: Steroid biosynthesis. Proteins placed by automatic annotation (unreviewed entries).

Member: 24-methylenesterol C-methyltransferase (EC 2.1.1.143). Genes: CQW23_25082 (A0A2G2VJX9), CQW23_20790 (A0A2G2W9M3)
  24-methylidenelophenol + S-adenosyl-L-methionine = (Z)-24-ethylidenelophenol + S-adenosyl-L-homocysteine + H(+) [RHEA:21044]
Other members. Genes: CQW23_24809 (A0A2G2VVT4), CQW23_02893 (A0A2G2XST8)
